# Glycosphingolipid biosynthesis - lacto and neolacto series - Electrophorus electricus (electric eel)
KEGG pathway eee00601
Organism: Electrophorus electricus (electric eel) (Eukaryotes > Animals > Fishes > Gymnotiformes)
Derived from the reference map by orthology, which does not show that the pathway is active here.
Class: Metabolism > Glycan biosynthesis and metabolism

Glycosphingolipid biosynthesis, lacto-series, LacCer => Lc4Cer (module M00070, complete in this genome)
Step 1: Lactosylceramide => Lc3Cer. UDP-N-acetyl-D-glucosamine + Lactosylceramide <=> UDP + Lc3Cer (R05971, EC 2.4.1.206). Catalysed by beta-1,3-N-acetylglucosaminyltransferase 5: b3gnt5a (113568141), b3gnt5b (113570158).
Step 2: Lc3Cer => Lc4Cer. UDP-D-galactose + Lc3Cer <=> UDP + Lc4Cer (R06006, EC 2.4.1.86). Catalysed by beta-1,3-galactosyltransferase 1: b3galt1b (113577535), b3galt1a (113587740); beta-1,3-galactosyltransferase 2: 113569336, b3galt8 (113577946), 113577983, 113577992, 113580692, b3galt10.1 (113580702), b3galt2 (113582395), 113585052.

Further reactions
  Lc3Cer => Paragloboside. UDP-D-galactose + Lc3Cer <=> UDP + Paragloboside (R05977, EC 2.4.1.275, 2.4.1.-). Catalysed by beta-1,4-galactosyltransferase 1: 113583532, 113583542, b4galt1l (113587936); beta-1,4-galactosyltransferase 2: b4galt2 (113584665); beta-1,4-galactosyltransferase 3: b4galt3 (113570039), si:dkey-199f5.8 (113574431); beta-1,4-galactosyltransferase 4: b4galt4 (113587379).
  Lc4Cer => 3'-isoLM1. CMP-N-acetylneuraminate + Lc4Cer <=> CMP + 3'-isoLM1 (R06153, EC 2.4.3.6). Catalysed by N-acetyllactosaminide alpha-2,3-sialyltransferase (sialyltransferase 6): st3gal3a (113586631), st3gal3b (113591701); beta-galactoside alpha-2,3-sialyltransferase (sialyltransferase 4C): st3gal4 (113585906).
  IV2Fuc-Lc4Cer => Type IA glycolipid. UDP-N-acetyl-D-galactosamine + IV2Fuc-Lc4Cer <=> UDP + Type IA glycolipid (R06167, EC 2.4.1.40). Catalysed by histo-blood group ABO system transferase: 113569626, 113583526.
  IV2Fuc-Lc4Cer => Type IB glycolipid. UDP-D-galactose + IV2Fuc-Lc4Cer <=> UDP + Type IB glycolipid (R06168, EC 2.4.1.37). Catalysed by histo-blood group ABO system transferase: 113569626, 113583526.
  Paragloboside => nLc5Cer. UDP-N-acetyl-D-glucosamine + Paragloboside <=> UDP + nLc5Cer (R05975, EC 2.4.1.149). Catalysed by N-acetyllactosaminide beta-1,3-N-acetylglucosaminyltransferase: 113573371, b3gnt2a (113579668), b3gnt2b (113582170), 113586023; beta-1,3-N-acetylglucosaminyltransferase 3: b3gnt3.4 (113587291), 113587962.
  nLc5Cer => nLc6Cer. UDP-D-galactose + nLc5Cer <=> UDP + nLc6Cer (R06033, EC 2.4.1.-). Catalysed by beta-1,4-galactosyltransferase 1: 113583532, 113583542, b4galt1l; beta-1,4-galactosyltransferase 3: b4galt3, si:dkey-199f5.8; beta-1,4-galactosyltransferase 4: b4galt4.
  nLc6Cer => nLc7Cer. UDP-N-acetyl-D-glucosamine + nLc6Cer <=> UDP + nLc7Cer (R05974, EC 2.4.1.149). Catalysed by N-acetyllactosaminide beta-1,3-N-acetylglucosaminyltransferase: 113573371, b3gnt2a, b3gnt2b, 113586023; beta-1,3-N-acetylglucosaminyltransferase 3: b3gnt3.4, 113587962.
  VI2Fuc-nLc6 => (Gal)3 (Glc)1 (GlcNAc)2 (LFuc)2 (Cer)1. GDP-L-fucose + VI2Fuc-nLc6 <=> GDP + G00081 (R06076, EC 2.4.1.152). Catalysed by 4-galactosyl-N-acetylglucosaminide 3-alpha-L-fucosyltransferase: 113569622, 113576992, 113583857, 113587304, 113587844, 113587875, fut9 (113590563), fut9a (113590641), 113590697, 113590698, 113592116; galactoside alpha-1,3-fucosyltransferase 4: 113578972.
  (Gal)3 (Glc)1 (GlcNAc)2 (LFuc)2 (Cer)1 => Trifucosyl Lewis y. GDP-L-fucose + G00081 <=> GDP + Trifucosyl Lewis y (R06227, EC 2.4.1.152, 2.4.1.-). Catalysed by 4-galactosyl-N-acetylglucosaminide 3-alpha-L-fucosyltransferase: 113569622, 113576992, 113583857, 113587304, 113587844, 113587875, fut9, fut9a, 113590697, 113590698, 113592116; galactoside alpha-1,3-fucosyltransferase 4: 113578972.
  VI2Fuc-nLc6 => (Gal)4 (Glc)1 (GlcNAc)2 (LFuc)1 (Cer)1. UDP-D-galactose + VI2Fuc-nLc6 <=> UDP + G00083 (R06190, EC 2.4.1.37). Catalysed by histo-blood group ABO system transferase: 113569626, 113583526.
  VI2Fuc-nLc6 => (Gal)3 (GalNAc)1 (Glc)1 (GlcNAc)2 (LFuc)1 (Cer)1. UDP-N-acetyl-D-galactosamine + VI2Fuc-nLc6 <=> UDP + G00072 (R06193, EC 2.4.1.40). Catalysed by histo-blood group ABO system transferase: 113569626, 113583526.
  nLc6Cer => V3Fuc-nLc6Cer. GDP-L-fucose + nLc6Cer <=> GDP + V3Fuc-nLc6Cer (R06038, EC 2.4.1.152, 2.4.1.-). Catalysed by 4-galactosyl-N-acetylglucosaminide 3-alpha-L-fucosyltransferase: 113569622, 113576992, 113583857, 113587304, 113587844, 113587875, fut9, fut9a, 113590697, 113590698, 113592116; galactoside alpha-1,3-fucosyltransferase 4: 113578972.
  V3Fuc-nLc6Cer => V3Fuc,III3Fuc-nLc6Cer. GDP-L-fucose + V3Fuc-nLc6Cer <=> GDP + V3Fuc,III3Fuc-nLc6Cer (R06221, EC 2.4.1.152, 2.4.1.-). Catalysed by 4-galactosyl-N-acetylglucosaminide 3-alpha-L-fucosyltransferase: 113569622, 113576992, 113583857, 113587304, 113587844, 113587875, fut9, fut9a, 113590697, 113590698, 113592116; galactoside alpha-1,3-fucosyltransferase 4: 113578972.
  nLc6Cer => III3Fuc-nLc6Cer. GDP-L-fucose + nLc6Cer <=> GDP + III3Fuc-nLc6Cer (R06230, EC 2.4.1.152, 2.4.1.-). Catalysed by 4-galactosyl-N-acetylglucosaminide 3-alpha-L-fucosyltransferase: 113569622, 113576992, 113583857, 113587304, 113587844, 113587875, fut9, fut9a, 113590697, 113590698, 113592116; galactoside alpha-1,3-fucosyltransferase 4: 113578972.
  IV2Fuc-nLc4Cer => Type II B antigen. UDP-D-galactose + IV2Fuc-nLc4Cer <=> UDP + Type II B antigen (R06029, EC 2.4.1.37). Catalysed by histo-blood group ABO system transferase: 113569626, 113583526.
  IV2Fuc-nLc4Cer => III3,IV2Fuc-nLc4Cer. GDP-L-fucose + IV2Fuc-nLc4Cer <=> GDP + III3,IV2Fuc-nLc4Cer (R06095, EC 2.4.1.152, 2.4.1.-). Catalysed by 4-galactosyl-N-acetylglucosaminide 3-alpha-L-fucosyltransferase: 113569622, 113576992, 113583857, 113587304, 113587844, 113587875, fut9, fut9a, 113590697, 113590698, 113592116; galactoside alpha-1,3-fucosyltransferase 4: 113578972.
  IV2Fuc-nLc4Cer => Type II A antigen. UDP-N-acetyl-D-galactosamine + IV2Fuc-nLc4Cer <=> UDP + Type II A antigen (R06187, EC 2.4.1.40). Catalysed by histo-blood group ABO system transferase: 113569626, 113583526.
  Paragloboside => III3Fuc-nLc4Cer. GDP-L-fucose + Paragloboside <=> GDP + III3Fuc-nLc4Cer (R06025, EC 2.4.1.152, 2.4.1.-). Catalysed by 4-galactosyl-N-acetylglucosaminide 3-alpha-L-fucosyltransferase: 113569622, 113576992, 113583857, 113587304, 113587844, 113587875, fut9, fut9a, 113590697, 113590698, 113592116; galactoside alpha-1,3-fucosyltransferase 4: 113578972.
  Sialyl-3-paragloboside => 3',8'-LD1. CMP-N-acetylneuraminate + Sialyl-3-paragloboside <=> CMP + 3',8'-LD1 (R06032, EC 2.4.3.8). Catalysed by alpha-N-acetylneuraminate alpha-2,8-sialyltransferase (sialyltransferase 8A): st8sia1 (113584008).
  Sialyl-3-paragloboside => IV3NeuAc,III3Fuc-nLc4Cer. GDP-L-fucose + Sialyl-3-paragloboside <=> GDP + IV3NeuAc,III3Fuc-nLc4Cer (R06075, EC 2.4.1.-). Catalysed by galactoside alpha-1,3-fucosyltransferase 4: 113578972; galactoside alpha-1,3-fucosyltransferase 7: fut7 (113573456).
  Type IIIH glycolipid => Type IIIA glycolipid. UDP-N-acetyl-D-galactosamine + Type IIIH glycolipid <=> UDP + Type IIIA glycolipid (R06197, EC 2.4.1.40). Catalysed by histo-blood group ABO system transferase: 113569626, 113583526.
  nLc8Cer => (Gal)4 (Glc)1 (GlcNAc)3 (LFuc)1 (Cer)1. GDP-L-fucose + nLc8Cer <=> GDP + G00084 (R06039, EC 2.4.1.152, 2.4.1.-). Catalysed by 4-galactosyl-N-acetylglucosaminide 3-alpha-L-fucosyltransferase: 113569622, 113576992, 113583857, 113587304, 113587844, 113587875, fut9, fut9a, 113590697, 113590698, 113592116; galactoside alpha-1,3-fucosyltransferase 4: 113578972.
  (Gal)4 (Glc)1 (GlcNAc)3 (LFuc)1 (Cer)1 => (Gal)4 (Glc)1 (GlcNAc)3 (LFuc)2 (Cer)1. GDP-L-fucose + G00084 <=> GDP + G00085 (R06222, EC 2.4.1.152, 2.4.1.-). Catalysed by 4-galactosyl-N-acetylglucosaminide 3-alpha-L-fucosyltransferase: 113569622, 113576992, 113583857, 113587304, 113587844, 113587875, fut9, fut9a, 113590697, 113590698, 113592116; galactoside alpha-1,3-fucosyltransferase 4: 113578972.
  (Gal)4 (Glc)1 (GlcNAc)3 (LFuc)2 (Cer)1 => (Gal)4 (Glc)1 (GlcNAc)3 (LFuc)3 (Cer)1. GDP-L-fucose + G00085 <=> GDP + G00086 (R06224, EC 2.4.1.152, 2.4.1.-). Catalysed by 4-galactosyl-N-acetylglucosaminide 3-alpha-L-fucosyltransferase: 113569622, 113576992, 113583857, 113587304, 113587844, 113587875, fut9, fut9a, 113590697, 113590698, 113592116; galactoside alpha-1,3-fucosyltransferase 4: 113578972.
  (Gal)4 (GalNAc)1 (Glc)1 (GlcNAc)2 (LFuc)2 (Cer)1 => Type IIIAb. UDP-N-acetyl-D-galactosamine + G00074 <=> UDP + Type IIIAb (R06191, EC 2.4.1.40). Catalysed by histo-blood group ABO system transferase: 113569626, 113583526.

Modules complete in this genome
  Glycosphingolipid biosynthesis, lacto-series, LacCer => Lc4Cer (M00070)
  Glycosphingolipid biosynthesis, neolacto-series, LacCer => nLc4Cer (M00071)
